L-alanine degradation via transaminase pathway in Maylandia zebra

Class: Amino-acid degradation. Proteins placed by automatic annotation (unreviewed entries).

Sub-pathway: pyruvate from L-alanine
Step 1 of 1: alanine transaminase (EC 2.6.1.2). Genes: ENSMZEG00005017329.1 (A0A3P9CLB8), ENSMZEG00005017321.1 (A0A3P9CM68), ENSMZEG00005021218.1 (A0A3P9D1J6), ENSMZEG00005024533.1 (A0A3P9DE22), ENSMZEG00005025089.1 (A0A3P9DGK3)
  L-alanine + 2-oxoglutarate = pyruvate + L-glutamate [RHEA:19453]
